AMP biosynthesis via salvage pathway in Streptomyces dioscori

Class: Purine metabolism. Proteins placed by automatic annotation (unreviewed entries).

Sub-pathway: AMP from ADP
Step 1 of 1: adenylate kinase (EC 2.7.4.3). Genes: adk (C6Y14_41965, A0A2P8PTZ0)
  AMP + ATP = 2 ADP [RHEA:12973]

Sub-pathway: AMP from adenine
Step 1 of 1: adenine phosphoribosyltransferase (EC 2.4.2.7). Genes: apt (C6Y14_28370, A0A2P8Q1N6)
  AMP + diphosphate = 5-phospho-alpha-D-ribose 1-diphosphate + adenine [RHEA:16609]
